Sec pathway in Saprospira grandis Lewin

Genome GCF_000250635.1 (Bacteroidota); 7 of 9 orthologous groups present.

- SecA, Preprotein translocase subunit SecA (COG0653): SGRA_RS08540 (WP_015692249.1, 1110 aa)
- SecB, Preprotein translocase subunit SecB (COG1952): SGRA_RS08085 (WP_015692163.1, 145 aa)
- SecE, Preprotein translocase subunit SecE (COG0690): SGRA_RS10455 (WP_015692648.1, 64 aa)
- SecY, Preprotein translocase subunit SecY (COG0201): SGRA_RS08220 (WP_015692188.1, 471 aa)
- Srp, Signal recognition particle GTPase Srp/Ffh (COG0541): SGRA_RS15090 (WP_015693635.1, 447 aa)
- FtsY, Signal recognition particle GTPase FtsY (COG0552): SGRA_RS10945 (WP_015692746.1, 322 aa)
- YidC, Membrane protein insertase Oxa1/YidC/SpoIIIJ (COG0706): SGRA_RS10810 (WP_015692717.1, 667 aa)
Not found in this genome: SecG (COG1314), Oxa1 (COG1422)
